Organism: Oryza sativa ssp. japonica
Source: MapMan bin assignment (PLAZA 5.0)

Protein complex (12):
LOC4326596, LOC4327751, LOC4332495, LOC4332663, LOC4334839, LOC4335640, LOC4339173, LOC4339410, LOC4342639, LOC4344345, LOC4345873, LOC4346871

Protein (1):
- LOC4333884 (serine/threonine-protein kinase GRIK1)

Factor (26):
- LOC9272028 (uncharacterized LOC9272028)
- LOC4347137 (FCS-Like Zinc finger 15)
- LOC4343901 (uncharacterized LOC4343901)
- LOC4330358 (uncharacterized LOC4330358)
- LOC4326381 (FCS-Like Zinc finger 10)
- LOC4329840 (FCS-Like Zinc finger 15)
- LOC4348659 (FCS-Like Zinc finger 8)
- LOC4336796 (FCS-Like Zinc finger 2)
- Os02g0686700
- LOC4330359 (FCS-Like Zinc finger 3)
- LOC4324694 (FCS-Like Zinc finger 10)
- LOC4330745 (FCS-Like Zinc finger 3)
- LOC4340530 (FCS-Like Zinc finger 6)
- LOC4336793 (FCS-Like Zinc finger 2)
- LOC4333657 (FCS-Like Zinc finger 8)
- LOC4339960 (FCS-Like Zinc finger 15)
- LOC4345537 (FCS-Like Zinc finger 6)
- LOC4336797 (FCS-Like Zinc finger 1)
- LOC4337981 (FCS-Like Zinc finger 10)
- LOC4331849 (uncharacterized LOC4331849)
- LOC4336795 (FCS-Like Zinc finger 3)
- LOC4336794 (FCS-Like Zinc finger 1)
- LOC4325352 (FCS-Like Zinc finger 10)
- LOC4328466 (FCS-Like Zinc finger 13)
- LOC9266865 (uncharacterized LOC9266865)
- LOC4342065 (FCS-Like Zinc finger 1)

MapMan bin: Multi-process regulation > SnRK1-kinase regulatory system
Identifier: 27.3
Parent bin: Multi-process regulation
Child terms with annotated genes: Multi-process regulation > SnRK1-kinase regulatory system > SnRK1 protein kinase complex (12); Multi-process regulation > SnRK1-kinase regulatory system > SnRK1-activating protein kinase (GRIK) (1); Multi-process regulation > SnRK1-kinase regulatory system > SnRK1-interacting factor (FLZ) (26)
